Pathway: Nucleocytoplasmic transport - Parus major (Great Tit)
KEGG pathway pmaj03013
Organism: Parus major (Great Tit) (Eukaryotes > Animals > Birds > Passeriformes)
Genes are placed on KEGG's reference pathway by orthology. The organism may not use every step.
Class: Genetic Information Processing > Translation

The exchange of molecules between the nucleus and cytoplasm is mediated through nuclear pore complexes (NPCs) embedded in the nuclear envelope. The NPC is composed of highly conserved, distinct structural modules: the inner pore ring, the cytoplasmic and nuclear rings as well as the cytoplasmic filaments and the nuclear basket. Nuclear transport receptors (e.g. importins and exportins) mediate translocation of cargos through the NPC. Cargo proteins harbouring a nuclear export signal (NES) bind to exportins and Ran-GTP to form an export complex in the nucleoplasm. Nuclear export of bulk mRNA is provided by the non-karyopherin transport proteins TAP-p15 in a Ran-GTP-independent manner. Several EJC factors are known to function in mRNA export.

## Genes
- AAAS (107198737): aladin [K14320]
- 107199585: nucleoporin NUP42-like [K14321]
- NUP42 (107215594): nucleoporin NUP42 [K14321]
- GLE1 (107212223): nucleoporin GLE1 isoform X1 [K18723]
- 107213746: ATP-dependent RNA helicase DDX19A isoform X1 [K18655; EC 5.6.2.7]
- RAE1 (107213369): mRNA export factor isoform X1 [K14298]
- NUP98 (107216158): nuclear pore complex protein Nup98-Nup96 [K14297]
- NUP214 (107212140): nuclear pore complex protein Nup214 isoform X1 [K14317]
- NUP88 (107212787): nuclear pore complex protein Nup88 [K14318]
- 107207366: E3 SUMO-protein ligase RanBP2 isoform X1 [K12172; EC 2.3.2.-]
- RANGAP1 (107204897): ran GTPase-activating protein 1 isoform X3 [K14319]
- UBE2I (107211036): SUMO-conjugating enzyme UBC9 [K10577]
- SUMO1 (107207399): small ubiquitin-related modifier 1 [K12160]
- 107208897: small ubiquitin-related modifier 3-like [K12160]
- SUMO2 (107212582): small ubiquitin-related modifier 2 [K12160]
- NUP160 (107205593): nuclear pore complex protein Nup160 [K14303]
- NUP85 (107212463): nuclear pore complex protein Nup85 isoform X1 [K14304]
- SEC13 (107210252): protein SEC13 homolog [K14004]
- NUP107 (107204720): nuclear pore complex protein Nup107 [K14301]
- NUP133 (107202282): nuclear pore complex protein Nup133 isoform X1 [K14300]
- SEH1L (107200832): nucleoporin SEH1 isoform X1 [K14299]
- NUP43 (107202496): nucleoporin Nup43 [K14305]
- NUP37 (107204674): nucleoporin Nup37 [K14302]
- 107201253: protein ELYS-like [K25129]
- NUP62CL (107199576): nucleoporin-62 C-terminal-like protein [K14306]
- NUP58 (107209144): nucleoporin p58/p45 isoform X1 [K14307]
- NUP54 (107202770): nucleoporin p54 isoform X1 [K14308]
- NUP205 (107204982): nuclear pore complex protein Nup205 [K14310]
- NUP188 (107212021): nucleoporin NUP188 homolog isoform X1 [K14311]
- NUP155 (107198281): nuclear pore complex protein Nup155 isoform X1 [K14312]
- NUP93 (107209946): nuclear pore complex protein Nup93 isoform X1 [K14309]
- NUP35 (107207680): nucleoporin NUP35 [K14313]
- NDC1 (107208424): nucleoporin NDC1 [K14315]
- NUP210 (107210369): nuclear pore membrane glycoprotein 210 isoform X1 [K14314]
- POM121 (107212668): nuclear envelope pore membrane protein POM 121 [K14316]
- TMEM33 (107203441): transmembrane protein 33 [K20724]
- TPR (107208106): nucleoprotein TPR isoform X1 [K09291]
- NUP50 (107204695): nuclear pore complex protein Nup50 [K14295]
- NUP153 (107199761): nuclear pore complex protein Nup153 isoform X1 [K14296]
- SENP2 (107208917): sentrin-specific protease 2 isoform X1 [K03345; EC 3.4.22.68]
- KPNA1 (107205983): importin subunit alpha-5 [K23940]
- KPNA7 (107211256): importin subunit alpha-8 [K15043]
- KPNA2 (107212335): importin subunit alpha-1 [K15043]
- KPNA4 (107208683): importin subunit alpha-3 isoform X1 [K23583]
- KPNA3 (107208782): importin subunit alpha-4 isoform X1 [K23583]
- KPNA5 (107202204): importin subunit alpha-6 [K15042]
- KPNA6 (107214073): importin subunit alpha-7 isoform X2 [K15042]
- KPNB1 (107215249): importin subunit beta-1 isoform X1 [K14293]
- TNPO1 (107216320): transportin-1 isoform X1 [K18752]
- IPO5 (107209218): importin-5 [K20222]
- IPO7 (107205641): importin-7 [K20223]
- IPO8 (107204786): importin-8 isoform X1 [K18755]
- IPO9 (107214751): importin-9 [K20224]
- IPO11 (107216132): importin-11 [K25201]
- IPO13 (107208307): importin-13 isoform X1 [K25202]
- SNUPN (107209590): snurportin-1 [K13151]
- XPO1 (107202173): exportin-1 isoform X1 [K14290]
- CSE1L (107213375): exportin-2 [K18423]
- XPOT (107204370): exportin-T [K14288]
- XPO4 (107210041): exportin-4 [K25203]
- XPO5 (107201683): exportin-5 isoform X1 [K14289]
- XPO6 (107211261): exportin-6 isoform X1 [K25204]
- RAN (107211879): GTP-binding nuclear protein Ran [K07936]
- EEF1A1 (107201487): elongation factor 1-alpha 1 [K03231]
- EEF1A2 (107213396): elongation factor 1-alpha 2 [K03231]
- PHAX (107215880): LOW QUALITY PROTEIN: phosphorylated adapter RNA export protein [K14291]
- NCBP1 (107198298): nuclear cap-binding protein subunit 1 [K12882]
- 107203868: nuclear cap-binding protein subunit 2 [K12883]
- 107209014: nuclear cap-binding protein subunit 2 isoform X1 [K12883]
- NMD3 (107209071): 60S ribosomal export protein NMD3 [K07562]
- RBM8A (107214692): RNA-binding protein 8A isoform X1 [K12876]
- MAGOH (107208409): protein mago nashi homolog [K12877]
- CASC3 (107215078): protein CASC3 [K14323]
- EIF4A3 (107201533): eukaryotic initiation factor 4A-III [K13025; EC 5.6.2.7]
- SAP18 (107203633): histone deacetylase complex subunit SAP18 [K14324]
- RNPS1 (107211374): RNA-binding protein with serine-rich domain 1 isoform X1 [K14325]
- PNN (107205669): pinin [K13114]
- ALYREF (107212422): THO complex subunit 4 [K12881]
- UPF2 (107204365): regulator of nonsense transcripts 2 isoform X1 [K14327]
- UPF3B (107204008): regulator of nonsense transcripts 3B [K14328]
- UPF3A (107204532): regulator of nonsense transcripts 3A isoform X1 [K14328]
- NXT2 (107203954): NTF2-related export protein 2 [K14285]
- SRRM1 (107214199): serine/arginine repetitive matrix protein 1 isoform X1 [K13171]
- THOC1 (107199143): THO complex subunit 1 isoform X1 [K12878]
- THOC2 (107203869): THO complex subunit 2 isoform X1 [K12879]
- THOC5 (107211828): THO complex subunit 5 homolog isoform X1 [K13174]
- THOC7 (107210194): THO complex subunit 7 homolog [K13176]
- THOC3 (107210535): THO complex subunit 3 [K12880]
